Organism: Paralteromonas sediminis. Proteins placed by automatic annotation (unreviewed entries).

Sub-pathway: heme O from protoheme
Step 1 of 1: heme o synthase (EC 2.5.1.141). Genes: cyoE (DRW07_10520, A0A3N5YBR4)
  heme b + (2E,6E)-farnesyl diphosphate + H2O = Fe(II)-heme o + diphosphate [RHEA:28070]

Pathway: heme O biosynthesis (porphyrin-containing compound metabolism) in Paralteromonas sediminis.
